Riboflavin metabolism in Psychrobacter sp. (strain PRwf-1)
Subsystem of Path2Models BMID000000141787, a genome-scale metabolic model of Psychrobacter sp. (strain PRwf-1). It holds 12 reactions and 16 genes.
The model assigns no subsystems; reactions are grouped by the KEGG pathway of their KEGG reaction, so a group may be only a fragment of its pathway. Arrows are two-way because the pipeline did not curate directions.

1. ATP:FMN adenylyltransferase, EC 2.7.7.2
   H(+) + ATP + flavin mononucleotide ⇌ diphosphate(3-) + FAD  (intracellular)
   Genes: PsycPRwf_0627 or MetaCyc_GHZF_638_MONOMER

2. GTP 7,8-8,9-dihydrolase (diphosphate-forming), EC 3.5.4.25
   3 H2O + GTP ⇌ 2 H(+) + diphosphate(3-) + formate + 2,5-diamino-4-hydroxy-6-(5-phosphonatoribosylamino)pyrimidine(3-)  (intracellular)
   Genes: PsycPRwf_0256 or PsycPRwf_0410 or MetaCyc_GHZF_419_MONOMER

3. 2,5-Diamino-6-hydroxy-4-(5-phosphoribosylamino)-pyrimidine 2-aminohydrolase, EC 3.5.4.26
   H(+) + H2O + 2,5-diamino-4-hydroxy-6-(5-phosphonatoribosylamino)pyrimidine(3-) ⇌ NH4(+) + 5-amino-6-(5-phospho-D-ribosylamino)uracil  (intracellular)
   Genes: PsycPRwf_2385 or MetaCyc_GHZF_2456_MONOMER

4. 5-amino-6-(5-phosphoribitylamino)uracil:NADP+ 1'-oxidoreductase, EC 1.1.1.193
   H(+) + 5-amino-6-(5-phospho-D-ribosylamino)uracil + NADPH ⇌ 5-amino-6-(5-phospho-D-ribitylamino)uracil + NADP(+)  (intracellular)
   Genes: PsycPRwf_2385 or MetaCyc_GHZF_2456_MONOMER

5. R07280, EC 3.1.3.-
   5-amino-6-(D-ribitylamino)uracil + phosphate ⇌ 5-amino-6-(5-phospho-D-ribitylamino)uracil + H2O  (intracellular)

6. FMNH2:NADP+ oxidoreductase, EC 1.5.1.-, 1.5.1.29, 1.5.1.38, 1.5.1.39
   2 H(+) + flavin mononucleotide + NADPH ⇌ FMNH2 + NADP(+)  (intracellular)
   Genes: MetaCyc_GHZF_1599_MONOMER or MetaCyc_GHZF_2370_MONOMER

7. FMNH2:NAD+ oxidoreductase, EC 1.5.1.-, 1.5.1.29, 1.5.1.39, 1.5.1.41, 1.5.1.42
   2 H(+) + NADH(2-) + flavin mononucleotide ⇌ FMNH2 + NAD(+)  (intracellular)
   Genes: MetaCyc_GHZF_1190_MONOMER or MetaCyc_GHZF_2160_MONOMER

8. D-ribulose 5-phosphate formate-lyase (L-3,4-dihydroxybutan-2-one 4-phosphate-forming), EC 4.1.99.12
   H(+) + 1-deoxy-L-glycero-tetrulose 4-phosphate + formate ⇌ D-ribulose 5-phosphate(2-)  (intracellular)
   Genes: PsycPRwf_0256 or MetaCyc_GHZF_261_MONOMER

9. ATP:riboflavin 5'-phosphotransferase, EC 2.7.1.26
   H(+) + flavin mononucleotide + ADP ⇌ riboflavin + ATP  (intracellular)
   Genes: PsycPRwf_0627 or MetaCyc_GHZF_638_MONOMER

10. 6,7-Dimethyl-8-(1-D-ribityl)lumazine:6,7-dimethyl-8-(1-D-ribityl)lumazine 2,3-butanediyltransferase, EC 2.5.1.9
   H(+) + riboflavin + 5-amino-6-(D-ribitylamino)uracil ⇌ H(+) + 2 6,7-dimethyl-8-(1-D-ribityl)lumazine  (intracellular)
   Genes: PsycPRwf_2384 or MetaCyc_GHZF_2355_MONOMER or MetaCyc_GHZF_2455_MONOMER

11. 5-amino-6-(D-ribitylamino)uracil butanedionetransferase, EC 2.5.1.78, 2.5.1.9
   H(+) + 6,7-dimethyl-8-(1-D-ribityl)lumazine + 2 H2O + phosphate ⇌ H(+) + 1-deoxy-L-glycero-tetrulose 4-phosphate + 5-amino-6-(D-ribitylamino)uracil  (intracellular)
   Genes: PsycPRwf_2285 or MetaCyc_GHZF_2355_MONOMER

12. CTP:riboflavin 5'-phosphotransferase, EC 2.7.1.161
   H(+) + CDP + flavin mononucleotide ⇌ riboflavin + CTP(3-)  (intracellular)
   Genes: PsycPRwf_0627

Genes: PsycPRwf_0256, MetaCyc_GHZF_261_MONOMER, PsycPRwf_0627, MetaCyc_GHZF_638_MONOMER, PsycPRwf_0410, MetaCyc_GHZF_419_MONOMER, PsycPRwf_2385, MetaCyc_GHZF_2456_MONOMER, PsycPRwf_2285, MetaCyc_GHZF_2355_MONOMER, PsycPRwf_2384, MetaCyc_GHZF_2455_MONOMER, MetaCyc_GHZF_1599_MONOMER, MetaCyc_GHZF_2370_MONOMER, MetaCyc_GHZF_1190_MONOMER, MetaCyc_GHZF_2160_MONOMER